Organism: Pseudomonas lini. Proteins placed by automatic annotation (unreviewed entries).

Other members. Genes: SAMN04490191_5263 (A0A0J6HJT5), SAMN04490191_4020 (A0A1H1ZKY3)

Pathway: nitrate reduction (assimilation) (nitrogen metabolism) in Pseudomonas lini.
